H2AB2: predicted functional interactions
Reactome functional interaction network. Organism: Homo sapiens.

- H2AB2 has a predicted functional interaction (classifier score) with C1QBP (0.92), CDK13 (0.90), H2AB1 (0.95), H2AC11 (0.90), H2AC12 (0.90), H2AC14 (0.90), H2AC18 (0.88), H2AC20 (0.88), H2AC4 (0.90), H2AC7 (0.90), H2AJ (0.90), H2AX (0.88), H2AZ1 (0.89), H2AZ2 (0.91), H2BC11 (0.92), H2BC13 (0.92), H2BC15 (0.92), RBM28 (0.89), SSRP1 (0.92), SUPT16H (0.89).